Bacteriochlorophyll biosynthesis in Falsiroseomonas stagni DSM 19981

Class: Porphyrin-containing compound metabolism. Proteins placed by automatic annotation (unreviewed entries).

Member: magnesium chelatase (EC 6.6.1.1). Genes: SAMN02745775_101320 (A0A1I3XI49)
  protoporphyrin IX + Mg(2+) + ATP + H2O = Mg-protoporphyrin IX + ADP + phosphate + 3 H(+) [RHEA:13961]
Other members. Genes: SAMN02745775_101333 (A0A1I3XHX5), SAMN02745775_101332 (A0A1I3XJE3)
